Organism: Dichotomicrobium thermohalophilum. Proteins placed by automatic annotation (unreviewed entries).

Member: preQ1 synthase (EC 1.7.1.13). Genes: queF (BXY53_1619, A0A397Q6D2)
  7-aminomethyl-7-carbaguanine + 2 NADP(+) = 7-cyano-7-carbaguanine + 2 NADPH + 3 H(+) [RHEA:13409]
Member: tRNA-guanosine(34) preQ1 transglycosylase (EC 2.4.2.29). Genes: tgt (BXY53_1930, A0A397Q6Y7)
  7-aminomethyl-7-carbaguanine + guanosine(34) in tRNA = 7-aminomethyl-7-carbaguanosine(34) in tRNA + guanine [RHEA:24104]
Member: S-adenosylmethionine:tRNA ribosyltransferase-isomerase (EC 2.4.99.17). Genes: queA (BXY53_1929, A0A397QBE7)
  7-aminomethyl-7-carbaguanosine(34) in tRNA + S-adenosyl-L-methionine = epoxyqueuosine(34) in tRNA + adenine + L-methionine + 2 H(+) [RHEA:32155]
Member: epoxyqueuosine reductase (EC 1.17.99.6). Genes: queG (BXY53_1435, A0A397QDK2)
  epoxyqueuosine(34) in tRNA + AH2 = queuosine(34) in tRNA + A + H2O [RHEA:32159]

Pathway: tRNA-queuosine biosynthesis (trna modification) in Dichotomicrobium thermohalophilum.
